Pathway: Ribosome - Corynebacterium urealyticum DSM 7111
KEGG pathway cua03010
Organism: Corynebacterium urealyticum DSM 7111 (Prokaryotes > Bacteria > Actinomycetota > Corynebacterium)
Derived from the reference map by orthology, which does not show that the pathway is active here.
Class: Genetic Information Processing > Translation

Genes:
- rpsA (CU7111_1121): 30S ribosomal protein S1 [K02945]
- rpsB (CU7111_0804): 30S ribosomal protein S2 [K02967]
- rpsC (CU7111_0314): 30S ribosomal protein S3 [K02982]
- rpsD (CU7111_0355): 30S ribosomal protein S4 [K02986]
- rpsE (CU7111_0346): 30S ribosomal protein S5 [K02988]
- CU7111_1907: 30S ribosomal protein S6 [K02990]
- rpsG (CU7111_0301): 30S ribosomal protein S7 [K02992]
- rpsH (CU7111_0343): 30S ribosomal protein S8 [K02994]
- rpsI (CU7111_0372): 30S ribosomal protein S9 [K02996]
- rpsJ (CU7111_0307): 30S ribosomal protein S10 [K02946]
- rpsK (CU7111_0354): 30S ribosomal protein S11 [K02948]
- rpsL (CU7111_0300): 30S ribosomal protein S12 [K02950]
- rpsM (CU7111_0353): 30S ribosomal protein S13 [K02952]
- rpsN (CU7111_0522): 30S ribosomal protein S14 [K02954]
- rpsO (CU7111_0844): 30S ribosomal protein S15 [K02956]
- rpsP (CU7111_0786): 30S ribosomal protein S16 [K02959]
- rpsQ (CU7111_0317): 30S ribosomal protein S17 [K02961]
- rpsR (CU7111_0521): 30S ribosomal protein S18 [K02963]
- rpsS (CU7111_0312): 30S ribosomal protein S19 [K02965]
- rpsT (CU7111_1335): 30S ribosomal protein S20 [K02968]
- rplA (CU7111_0282): 50S ribosomal protein L1 [K02863]
- rplB (CU7111_0311): 50S ribosomal protein L2 [K02886]
- rplC (CU7111_0308): 50S ribosomal protein L3 [K02906]
- rplD (CU7111_0309): 50S ribosomal protein L4 [K02926]
- rplE (CU7111_0340): 50S ribosomal protein L5 [K02931]
- rplF (CU7111_0344): 50S ribosomal protein L6 [K02933]
- rplL (CU7111_0291): 50S ribosomal protein L7/L12 [K02935]
- rplI (CU7111_1905): 50S ribosomal protein L9 [K02939]
- rplJ (CU7111_0290): 50S ribosomal protein L10 [K02864]
- rplK (CU7111_0281): 50S ribosomal protein L11 [K02867]
- rplM (CU7111_0371): 50S ribosomal protein L13 [K02871]
- rplN (CU7111_0338): 50S ribosomal protein L14 [K02874]
- rplO (CU7111_0348): 50S ribosomal protein L15 [K02876]
- rplP (CU7111_0315): 50S ribosomal protein L16 [K02878]
- rplQ (CU7111_0357): 50S ribosomal protein L17 [K02879]
- rplR (CU7111_0345): 50S ribosomal protein L18 [K02881]
- rplS (CU7111_0795): 50S ribosomal protein L19 [K02884]
- rplT (CU7111_1103): 50S ribosomal protein L20 [K02887]
- rplU (CU7111_1348): 50S ribosomal protein L21 [K02888]
- rplV (CU7111_0313): 50S ribosomal protein L22 [K02890]
- rplW (CU7111_0310): 50S ribosomal protein L23 [K02892]
- rplX (CU7111_0339): 50S ribosomal protein L24 [K02895]
- rplY (CU7111_0557): 50S ribosomal protein L25 [K02897]
- rpmA (CU7111_1347): 50S ribosomal protein L27 [K02899]
- rpmB (CU7111_0524): 50S ribosomal protein L28 [K02902]
- rpmC (CU7111_0316): 50S ribosomal protein L29 [K02904]
- rpmD (CU7111_0347): 50S ribosomal protein L30 [K02907]
- rpmE (CU7111_0525): 50S ribosomal protein L31 [K02909]
- rpmF (CU7111_0526): 50S ribosomal protein L32 [K02911]
- rpmG (CU7111_0523): 50S ribosomal protein L33 [K02913]
- rpmH (CU7111_1946): 50S ribosomal protein L34 [K02914]
- rpmI (CU7111_1104): 50S ribosomal protein L35 [K02916]
- rpmJ (CU7111_1436): 50S ribosomal protein L36 [K02919]
- CU7111_r01: 16S ribosomal RNA [K01977]
- CU7111_r9: 16S ribosomal RNA [K01977]
- CU7111_r6: 16S ribosomal RNA [K01977]
- CU7111_r5: 23S ribosomal RNA [K01980]
- CU7111_r8: 23S ribosomal RNA [K01980]
- CU7111_r2: 23S ribosomal RNA [K01980]
- CU7111_r3: 5S ribosomal RNA [K01985]
- CU7111_r7: 5S ribosomal RNA [K01985]
- CU7111_r4: 5S ribosomal RNA [K01985]
